Organism: Rattus norvegicus (translated from human by orthology)
Evidence: text mining, prediction, high-throughput screens or automatic expansion of pathway diagrams; not curated as such by hand

Text-mined or predicted regulation:
Nfe2l2 (Nuclear factor erythroid 2-related factor 2) induces transcription of [this gene product] [ExTRI, HOCOMOCO, JASPAR, ReMap, DoRothEA confidence C; PMID 12370194, 12947090, 14585973, 14960151, 15122755, 16000310, 16092930, 16449638, 16951197, 17462537, 17636022, 17822677, 17925401, 18785192, 19633057, 20089859, 20354764, 20416283, 20460467, 20600948, 21638050, 21926171, 22275372, 22547061, 22549716, 23347118, 23382044, 23633659, 23801334, 23943804, 24102512, 24307696, 24503931, 24580727, 25337579]
A0A8J8XG14 induces transcription of [this gene product] [ExTRI; PMID 24525405]
Dnmt3a (DNA (cytosine-5)-methyltransferase 3A) induces transcription of [this gene product] [ExTRI; PMID 24525405]
Rela induces transcription of [this gene product] [ExTRI; PMID 20416283]
Sp1 (Transcription factor Sp1) induces transcription of [this gene product] [ExTRI; PMID 23047008]
Spi1 induces transcription of [this gene product] [ExTRI; PMID 15379550]
Tet1 induces transcription of [this gene product] [ExTRI; PMID 24525405]
Tp53 (Cellular tumor antigen p53) induces transcription of [this gene product] [ExTRI; PMID 18856068]
Transcription factors without a cited paper, each regulates transcription of [this gene product]: A0A0G2K7Q3 [ARACNe-GTEx, ReMap, DoRothEA confidence C]; A0A8I5ZMQ8, E2f4 [ARACNe-GTEx, PAZAR, DoRothEA confidence D]; E2f6, Myc [ENCODE-proximal]; Egr1, Ets1, Fos, Foxa1, Foxp1, Gata3, Tfap2c [PAZAR, DoRothEA confidence D]; Ep300 [ENCODE-distal]; Esr1 [ENCODE-proximal, PAZAR, DoRothEA confidence D]; Irf2, Irf9, Mbd2, Mbd3, Tfap2a, Tfdp1, Thap1, Zfx, Znf740 [ReMap, DoRothEA confidence D]; Rara [HOCOMOCO, ReMap, DoRothEA confidence C]

Target: A0A8I5ZVM9
Identifier: A0A8I5ZVM9